Fructose and mannose metabolism - Rhynchophorus ferrugineus (red palm weevil)
KEGG pathway rfg00051
Organism: Rhynchophorus ferrugineus (red palm weevil) (Eukaryotes > Animals > Insects > Coleoptera)
Genes are placed on KEGG's reference pathway by orthology. The organism may not use every step.
Class: Metabolism > Carbohydrate metabolism

GDP-Man biosynthesis, Man => GDP-Man (module M01015, complete in this genome)
(1) D-Mannose => D-Mannose 6-phosphate. ATP + D-Mannose <=> ADP + D-Mannose 6-phosphate (R01326, EC 2.7.1.1). Catalysed by hexokinase: 143194088, Hex-A (143194738).
(2) D-Mannose 6-phosphate <=> D-Mannose 1-phosphate (R01818, EC 5.4.2.8). Catalysed by phosphomannomutase: Pmm2 (143206597).
(3) D-Mannose 1-phosphate => GDP-mannose. GTP + D-Mannose 1-phosphate <=> Diphosphate + GDP-mannose (R00885, EC 2.7.7.13). Catalysed by mannose-1-phosphate guanylyltransferase: Gmppb (143192604), Gmppa (143196470).

GDP-L-Fuc biosynthesis, GDP-Man => GDP-L-Fuc (module M01016, complete in this genome)
(1) GDP-mannose => GDP-4-dehydro-6-deoxy-D-mannose. GDP-mannose <=> GDP-4-dehydro-6-deoxy-D-mannose + H2O (R00888, EC 4.2.1.47). Catalysed by GDPmannose 4,6-dehydratase: Gmd (143198644).
(2) GDP-4-dehydro-6-deoxy-D-mannose => GDP-L-fucose. GDP-L-fucose + NADP+ <=> GDP-4-dehydro-6-deoxy-D-mannose + NADPH + H+ (R05692, EC 1.1.1.271). Catalysed by GDP-L-fucose synthase: Gmer (143193856).

Further reactions
* D-Fructose => D-Fructose 6-phosphate. ATP + D-Fructose <=> ADP + D-Fructose 6-phosphate (R00760, EC 2.7.1.1). Catalysed by hexokinase: 143194088, Hex-A.
* D-Fructose 6-phosphate => D-Fructose 1,6-bisphosphate. ATP + D-Fructose 6-phosphate <=> ADP + D-Fructose 1,6-bisphosphate (R00756, EC 2.7.1.11). Catalysed by 6-phosphofructokinase 1: Pfk (143197926).
* D-Fructose 1,6-bisphosphate => D-Fructose 6-phosphate. D-Fructose 1,6-bisphosphate + H2O <=> D-Fructose 6-phosphate + Orthophosphate (R00762, EC 3.1.3.11). Catalysed by fructose-1,6-bisphosphatase I: fbp (143206767).
* D-Fructose 1,6-bisphosphate <=> D-Glyceraldehyde 3-phosphate. D-Fructose 1,6-bisphosphate <=> Glycerone phosphate + D-Glyceraldehyde 3-phosphate (R01068, EC 4.1.2.13). Catalysed by fructose-bisphosphate aldolase, class I: Ald1 (143193275).
* D-Glyceraldehyde 3-phosphate <=> Glycerone phosphate (R01015, EC 5.3.1.1). Catalysed by triosephosphate isomerase (TIM): Tpi (143205131).
* beta-D-Fructose 2,6-bisphosphate => D-Fructose 6-phosphate. beta-D-Fructose 2,6-bisphosphate + H2O <=> D-Fructose 6-phosphate + Orthophosphate (R00763, EC 3.1.3.46). Catalysed by 6-phosphofructo-2-kinase / fructose-2,6-biphosphatase 3: 143193605; 6-phosphofructo-2-kinase / fructose-2,6-biphosphatase 2: Pfrx (143199508).
* D-Fructose 1-phosphate <=> Glycerone phosphate + D-Glyceraldehyde (R02568, EC 4.1.2.13). Catalysed by fructose-bisphosphate aldolase, class I: Ald1.
* beta-D-Fructose 2,6-bisphosphate => beta-D-Fructose 6-phosphate. beta-D-Fructose 2,6-bisphosphate + H2O <=> beta-D-Fructose 6-phosphate + Orthophosphate (R02731, EC 3.1.3.46). Catalysed by 6-phosphofructo-2-kinase / fructose-2,6-biphosphatase 3: 143193605.
* D-Sorbitol <=> alpha-D-Glucose. D-Sorbitol + NADP+ <=> alpha-D-Glucose + NADPH + H+ (R01787, EC 1.1.1.21). Catalysed by aldehyde reductase: 143191616.
* L-Fuconate => 2-Dehydro-3-deoxy-L-fuconate. L-Fuconate <=> 2-Dehydro-3-deoxy-L-fuconate + H2O (R03688, EC 4.2.1.68). Catalysed by L-fuconate dehydratase: 143200317.

Modules complete in this genome
* GDP-L-Fuc biosynthesis, GDP-Man => GDP-L-Fuc (M01016)
* GDP-Man biosynthesis, Man => GDP-Man (M01015)
* GDP-Man biosynthesis, Fru-6P => GDP-Man (M01000)
